Glyoxylate and dicarboxylate metabolism in Chondromyces crocatus Cm c5
Subsystem of EMBL GEMs Chondromyces crocatus Cm c5, a genome-scale metabolic model of Chondromyces crocatus Cm c5. It holds 3 reactions and 5 genes.
The model file names no subsystems; reactions are grouped by the subsystem or pathway that their identifiers have in BiGG, VMH, KEGG or MetaCyc, so a group may be only a fragment of its pathway.

reaction | equation | compartment | EC | gene rule | PMID
GLYCTO1: Glycolate oxidase | Glycolate + O2 -> Glyoxylate + Hydrogen peroxide | cytosol | 1.1.3.15 | WP_050430242.1 or WP_050433833.1 or WP_050434527.1 | -
GLXO1: Glyoxylate oxidase | Glyoxylate + H2O + NAD+ -> 2 H+ + NADH + Oxalate | cytosol | - | WP_050428987.1 or WP_082362260.1 | -
SPT_syn: Serine-glyoxilate aminotransferase | Glyoxylate + L-Serine <-> Glycine + Hydroxypyruvate | cytosol | 2.6.1.45 | - | -